One subsystem of EMBL GEMs Desulfotomaculum reducens MI 1, a genome-scale metabolic model of Desulfotomaculum reducens MI 1: 63 reactions and 1 gene.
The model file names no subsystems; reactions are grouped by the subsystem or pathway that their identifiers have in BiGG, VMH, KEGG or MetaCyc, so a group may be only a fragment of its pathway.

1. LalaDgluMdap (tripeptide) transport via diffusion (extracellular to periplasm)
   L-alanine-D-glutamate-meso-2,6-diaminoheptanedioate [extracellular space] ⇌ L-alanine-D-glutamate-meso-2,6-diaminoheptanedioate [periplasm]

2. 4-hydroxy-benzyl alcohol transport via diffusion (extracellular to periplasm)
   4-Hydroxy-benzyl alcohol [extracellular space] ⇌ 4-Hydroxy-benzyl alcohol [periplasm]
   Genes: WP_011876740.1

3. LalaDgluMdapDala (pentapeptide) transport via diffusion (extracellular to periplasm)
   L-alanine-D-glutamate-meso-2,6-diaminoheptanedioate-D-alanine [extracellular space] ⇌ L-alanine-D-glutamate-meso-2,6-diaminoheptanedioate-D-alanine [periplasm]

4. Acetate transport via diffusion (extracellular to periplasm)
   Acetate [extracellular space] ⇌ Acetate [periplasm]
   Genes: WP_011876740.1

5. Adenine transport via diffusion (extracellular to periplasm)
   Adenine [extracellular space] ⇌ Adenine [periplasm]

6. GlcNAc-anhMurNAc transport via diffusion (extracellular to periplasm)
   N-Acetyl-D-glucosamine(anhydrous)N-Acetylmuramic acid [extracellular space] ⇌ N-Acetyl-D-glucosamine(anhydrous)N-Acetylmuramic acid [periplasm]

7. L-arginine transport via diffusion (extracellular to periplasm)
   L-Arginine [extracellular space] ⇌ L-Arginine [periplasm]

8. Arsenite transport via diffusion (extracellular to periplasm)
   Arsenite [extracellular space] ⇌ Arsenite [periplasm]

9. L-aspartate transport via diffusion (extracellular to periplasm)
   L-Aspartate [extracellular space] ⇌ L-Aspartate [periplasm]

10. Butyrate transport via diffusion (extracellular to periplasm)
   Butyrate (n-C4:0) [extracellular space] ⇌ Butyrate (n-C4:0) [periplasm]
   Genes: WP_011876740.1

11. Calcium (Ca+2) transport via diffusion (extracellular to periplasm), EC 3.6.3.8
   Calcium [extracellular space] ⇌ Calcium [periplasm]
   Genes: WP_011876740.1

12. Chloride (Cl-1) transport via diffusion (extracellular to periplasm)
   Chloride [extracellular space] ⇌ Chloride [periplasm]
   Genes: WP_011876740.1

13. CO2 transport via diffusion (extracellular to periplasm)
   CO2 [extracellular space] ⇌ CO2 [periplasm]
   Genes: WP_011876740.1

14. Cobalt (Co+2) transport via diffusion (extracellular to periplasm)
   Co2+ [extracellular space] ⇌ Co2+ [periplasm]
   Genes: WP_011876740.1

15. L-carnitine transport via diffusion (extracellular to periplasm)
   L-Carnitine [extracellular space] ⇌ L-Carnitine [periplasm]

16. Copper (Cu+2) transport via diffusion (extracellular to periplasm)
   Cu2+ [extracellular space] ⇌ Cu2+ [periplasm]
   Genes: WP_011876740.1

17. D-lactate transport via diffusion (extracellular to periplasm)
   D-Lactate [extracellular space] ⇌ D-Lactate [periplasm]

18. Ethanol transport via diffusion (extracellular to periplasm)
   Ethanol [extracellular space] ⇌ Ethanol [periplasm]
   Genes: WP_011876740.1

19. Iron (II) transport via diffusion (extracellular to periplasm)
   Fe2+ [extracellular space] ⇌ Fe2+ [periplasm]
   Genes: WP_011876740.1

20. Iron (III) transport via diffusion (extracellular to periplasm)
   Fe3+ [extracellular space] ⇌ Fe3+ [periplasm]
   Genes: WP_011876740.1

21. Formate transport via diffusion (extracellular to periplasm)
   Formate [extracellular space] ⇌ Formate [periplasm]
   Genes: WP_011876740.1

22. Glycero-3-phosphoethanolamine transport via diffusion (extracellular to periplasm)
   Sn-Glycero-3-phosphoethanolamine [extracellular space] ⇌ Sn-Glycero-3-phosphoethanolamine [periplasm]

23. D-galactose transport via diffusion (extracellular to periplasm)
   D-Galactose [extracellular space] ⇌ D-Galactose [periplasm]

24. Gamma-butyrobetaine transport via diffusion (extracellular to periplasm)
   Gamma-butyrobetaine [extracellular space] ⇌ Gamma-butyrobetaine [periplasm]

25. D-glucarate transport via diffusion (extracellular to periplasm)
   D-Glucarate [extracellular space] ⇌ D-Glucarate [periplasm]

26. Glucose transport via diffusion (extracellular to periplasm)
   D-Glucose [extracellular space] ⇌ D-Glucose [periplasm]

27. D-glucuronat transport via diffusion (extracellular to periplasm)
   D-Glucuronate [extracellular space] ⇌ D-Glucuronate [periplasm]
   Genes: WP_011876740.1

28. D-glycerate transport via diffusion (extracellular to periplasm)
   (R)-Glycerate [extracellular space] ⇌ (R)-Glycerate [periplasm]

29. Glycerol transport via diffusion (extracellular to periplasm)
   Glycerol [extracellular space] ⇌ Glycerol [periplasm]
   Genes: WP_011876740.1

30. H2O transport via diffusion (extracellular to periplasm)
   H2O [extracellular space] ⇌ H2O [periplasm]
   Genes: WP_011876740.1 (can also be spontaneous)

31. H2s transport via diffusion (extracellular to periplasm)
   Hydrogen sulfide [extracellular space] ⇌ Hydrogen sulfide [periplasm]

32. Hydrogen transport via diffusion (extracellular to periplasm)
   H2 [extracellular space] ⇌ H2 [periplasm]
   Genes: WP_011876740.1

33. Proton transport via diffusion (extracellular to periplasm)
   H+ [extracellular space] ⇌ H+ [periplasm]
   Genes: WP_011876740.1

34. Hypoxanthine transport via diffusion (extracellular to periplasm)
   Hypoxanthine [extracellular space] ⇌ Hypoxanthine [periplasm]
   Genes: WP_011876740.1

35. L-isoleucine transport via diffusion (extracellular to periplasm)
   L-Isoleucine [extracellular space] ⇌ L-Isoleucine [periplasm]
   Genes: WP_011876740.1

36. Potassium transport via diffusion (extracellular to periplasm)
   Potassium [extracellular space] ⇌ Potassium [periplasm]
   Genes: WP_011876740.1

37. L-alanyl-D-glutamate transport via diffusion (extracellular to periplasm)
   L-alanine-D-glutamate [extracellular space] ⇌ L-alanine-D-glutamate [periplasm]

38. L-alanyl-L-glutamate transport via diffusion (extracellular to periplasm)
   L-alanine-L-glutamate [extracellular space] ⇌ L-alanine-L-glutamate [periplasm]

39. L-leucine transport via diffusion (extracellular to periplasm)
   L-Leucine [extracellular space] ⇌ L-Leucine [periplasm]
   Genes: WP_011876740.1

40. L-lactate transport via diffusion (extracellular to periplasm)
   L-Lactate [extracellular space] ⇌ L-Lactate [periplasm]

41. L-lysine transport via diffusion (extracellular to periplasm)
   L-Lysine [extracellular space] ⇌ L-Lysine [periplasm]
   Genes: WP_011876740.1

42. Methanol transport via diffusion (extracellular to periplasm)
   Methanol [extracellular space] ⇌ Methanol [periplasm]
   Genes: WP_011876740.1

43. Magnesium (Mg+2) transport via diffusion (extracellular to periplasm)
   Magnesium [extracellular space] ⇌ Magnesium [periplasm]
   Genes: WP_011876740.1

44. Manganese (Mn+2) transport via diffusion (extracellular to periplasm)
   Mn2+ [extracellular space] ⇌ Mn2+ [periplasm]
   Genes: WP_011876740.1

45. Molybdate transport via diffusion (extracellular to periplasm)
   Molybdate [extracellular space] ⇌ Molybdate [periplasm]
   Genes: WP_011876740.1

46. Nitrious oxide transport via diffusion (extracellular to periplasm)
   Nitrous oxide [extracellular space] ⇌ Nitrous oxide [periplasm]

47. Sodium transport via diffusion (extracellular to periplasm)
   Sodium [extracellular space] ⇌ Sodium [periplasm]
   Genes: WP_011876740.1

48. Ammonia transport via diffusion (extracellular to periplasm)
   Ammonium [extracellular space] ⇌ Ammonium [periplasm]
   Genes: WP_011876740.1 (can also be spontaneous)

49. Nickel transport via diffusion (extracellular to periplasm)
   Nickel [extracellular space] ⇌ Nickel [periplasm]
   Genes: WP_011876740.1

50. Nitrite transport via diffusion (extracellular to periplasm)
   Nitrite [extracellular space] ⇌ Nitrite [periplasm]
   Genes: WP_011876740.1

51. Nitrate transport via diffusion (extracellular to periplasm)
   Nitrate [extracellular space] ⇌ Nitrate [periplasm]
   Genes: WP_011876740.1

52. Phosphate transport via diffusion (extracellular to periplasm)
   Phosphate [extracellular space] ⇌ Phosphate [periplasm]
   Genes: WP_011876740.1

53. Propionate transport via diffusion
   Propionate (n-C3:0) [extracellular space] ⇌ Propionate (n-C3:0) [periplasm]
   Genes: WP_011876740.1

54. Putrescine transport via diffusion (extracellular to periplasm)
   Putrescine [extracellular space] ⇌ Putrescine [periplasm]

55. Pyruvate transport via diffusion (extracellular to periplasm)
   Pyruvate [extracellular space] ⇌ Pyruvate [periplasm]
   Genes: WP_011876740.1

56. Ribose transport via diffusion (extracellular to periplasm)
   D-Ribose [extracellular space] ⇌ D-Ribose [periplasm]

57. Sulfite transport via diffusion (extracellular to periplasm)
   Sulfite [extracellular space] ⇌ Sulfite [periplasm]
   Genes: WP_011876740.1

58. Sulfate transport via diffusion (extracellular to periplasm)
   Sulfate [extracellular space] ⇌ Sulfate [periplasm]
   Genes: WP_011876740.1

59. Spermidine transport via diffusion (extracellular to periplasm)
   Spermidine [extracellular space] ⇌ Spermidine [periplasm]

60. Thiosulfate transport via diffusion (extracellular to periplasm)
   Thiosulfate [extracellular space] ⇌ Thiosulfate [periplasm]
   Genes: WP_011876740.1

61. Uracil transport via diffusion (extracellular to periplasm)
   Uracil [extracellular space] ⇌ Uracil [periplasm]

62. L-valine transport via diffusion (extracellular to periplasm)
   L-Valine [extracellular space] ⇌ L-Valine [periplasm]
   Genes: WP_011876740.1

63. Zinc (Zn+2) transport via diffusion (extracellular to periplasm)
   Zinc [extracellular space] ⇌ Zinc [periplasm]
   Genes: WP_011876740.1

Subsystem: Transport, Outer Membrane Porin